CTP biosynthesis via de novo pathway in Bradyrhizobium pachyrhizi

Class: Pyrimidine metabolism. Proteins placed by automatic annotation (unreviewed entries).

Sub-pathway: UDP from UMP (UMPK route)
Step 1 of 1: UMP kinase (EC 2.7.4.22). Genes: pyrH (GPL21_03915, A0A844SP80)
  UMP + ATP = UDP + ADP [RHEA:24400]

Sub-pathway: CTP from UDP
Step 2 of 2: CTP synthase (glutamine hydrolyzing) (EC 6.3.4.2). Genes: pyrG (GPL21_04150, A0A844SF12)
  UTP + L-glutamine + ATP + H2O = CTP + L-glutamate + ADP + phosphate + 2 H(+) [RHEA:26426]
  L-glutamine + H2O = L-glutamate + NH4(+) [RHEA:15889]
  UTP + NH4(+) + ATP = CTP + ADP + phosphate + 2 H(+) [RHEA:16597]
